Thiamine metabolism - Paenibacillus protaetiae
KEGG pathway pprt00730
Organism: Paenibacillus protaetiae (Prokaryotes > Bacteria > Bacilli > Paenibacillus)
Projected from a reference pathway through KEGG orthologs, so not all of it need apply to this organism.
Class: Metabolism > Metabolism of cofactors and vitamins

## Thiamine biosynthesis, prokaryotes, AIR (+ DXP/glycine) => TMP/TPP (module M00895, partly present)
(1) Sulfur-carrier protein => Adenylyl-[sulfur-carrier protein]. Reaction R07459. No gene is listed for this step.
(2) Adenylyl-[sulfur-carrier protein] => Thiocarboxy-[sulfur-carrier protein]. [Enzyme]-S-sulfanylcysteine + Adenylyl-[sulfur-carrier protein] + Reduced acceptor <=> AMP + Thiocarboxy-[sulfur-carrier protein] + [Enzyme]-cysteine + Acceptor (R07461, EC 2.8.1.4). Catalysed by tRNA uracil 4-sulfurtransferase: thiI (ET464_02380).
(3) New starting compound: Glycine => Iminoglycine. Glycine + Oxygen <=> Iminoglycine + Hydrogen peroxide (R07463, EC 1.4.3.19). Catalysed by glycine oxidase: thiO (ET464_08925).
(4) 1-Deoxy-D-xylulose 5-phosphate + Iminoglycine + Thiocarboxy-[sulfur-carrier protein] => 2-[(2R,5Z)-2-Carboxy-4-methylthiazol-5(2H)-ylidene]ethyl phosphate. 1-Deoxy-D-xylulose 5-phosphate + Iminoglycine + Thiocarboxy-[sulfur-carrier protein] <=> 2-[(2R,5Z)-2-Carboxy-4-methylthiazol-5(2H)-ylidene]ethyl phosphate + Sulfur-carrier protein + 2 H2O (R10247, EC 2.8.1.10). Catalysed by thiazole synthase: ET464_08930.
(5) 2-[(2R,5Z)-2-Carboxy-4-methylthiazol-5(2H)-ylidene]ethyl phosphate => 2-(2-Carboxy-4-methylthiazol-5-yl)ethyl phosphate. Reaction R09977. No gene is listed for this step.
(6) New starting compound: Aminoimidazole ribotide => 4-Amino-2-methyl-5-(phosphooxymethyl)pyrimidine. Reaction R03472. No gene is listed for this step.
(7) 4-Amino-2-methyl-5-(phosphooxymethyl)pyrimidine => 4-Amino-5-hydroxymethyl-2-methylpyrimidine diphosphate. ATP + 4-Amino-2-methyl-5-(phosphooxymethyl)pyrimidine <=> ADP + 4-Amino-5-hydroxymethyl-2-methylpyrimidine diphosphate (R04509, EC 2.7.4.7). Catalysed by hydroxymethylpyrimidine/phosphomethylpyrimidine kinase: thiD (ET464_11600).
(8) 4-Amino-5-hydroxymethyl-2-methylpyrimidine diphosphate + 2-(2-Carboxy-4-methylthiazol-5-yl)ethyl phosphate => Thiamin monophosphate. 4-Amino-5-hydroxymethyl-2-methylpyrimidine diphosphate + 2-(2-Carboxy-4-methylthiazol-5-yl)ethyl phosphate <=> Thiamin monophosphate + Diphosphate + CO2 (R10712, EC 2.5.1.3). Catalysed by thiamine-phosphate pyrophosphorylase: thiE (ET464_08940), ET464_11605.
(9) Thiamin monophosphate => Thiamin diphosphate. ATP + Thiamin monophosphate <=> ADP + Thiamin diphosphate (R00617, EC 2.7.4.16). Catalysed by thiamine-monophosphate kinase: thiL (ET464_11275).

## Thiamine salvage pathway, HMP/HET => TMP (module M00899, partly present)
(1) 5-(2-Hydroxyethyl)-4-methylthiazole => 4-Methyl-5-(2-phosphooxyethyl)thiazole. Reaction R04448. No gene is listed for this step.
(2) New starting compound: 4-Amino-5-hydroxymethyl-2-methylpyrimidine => 4-Amino-2-methyl-5-(phosphooxymethyl)pyrimidine. ATP + 4-Amino-5-hydroxymethyl-2-methylpyrimidine <=> ADP + 4-Amino-2-methyl-5-(phosphooxymethyl)pyrimidine (R03471, EC 2.7.1.49). Catalysed by hydroxymethylpyrimidine/phosphomethylpyrimidine kinase: thiD.
(3) 4-Amino-2-methyl-5-(phosphooxymethyl)pyrimidine => 4-Amino-5-hydroxymethyl-2-methylpyrimidine diphosphate. Reaction R04509 (thiD), as in step 7 of module M00895.
(4) 4-Amino-5-hydroxymethyl-2-methylpyrimidine diphosphate + 4-Methyl-5-(2-phosphooxyethyl)thiazole => Thiamin monophosphate. 4-Amino-5-hydroxymethyl-2-methylpyrimidine diphosphate + 4-Methyl-5-(2-phosphooxyethyl)thiazole <=> Diphosphate + Thiamin monophosphate (R03223, EC 2.5.1.3). Catalysed by thiamine-phosphate pyrophosphorylase: thiE, ET464_11605.

## Further reactions
* Thiamin monophosphate => Thiamine. Thiamin monophosphate + H2O <=> Thiamine + Orthophosphate (R02135, EC 3.1.3.1, 3.1.3.100). Catalysed by alkaline phosphatase: ET464_06420; ribosome biogenesis GTPase / thiamine phosphate phosphatase: rsgA (ET464_03185).
* Thiamine => Thiamin diphosphate. ATP + Thiamine <=> AMP + Thiamin diphosphate (R00619, EC 2.7.6.2). Catalysed by thiamine pyrophosphokinase: ET464_06110.
* Thiamin diphosphate => Thiamin monophosphate. Thiamin diphosphate + H2O <=> Thiamin monophosphate + Orthophosphate (R00615, EC 3.6.1.-). Catalysed by ribosome biogenesis GTPase / thiamine phosphate phosphatase: rsgA.
* Thiamin diphosphate => Thiamin triphosphate. Thiamin diphosphate + ADP <=> Thiamin triphosphate + AMP (R11319, EC 2.7.4.3). Catalysed by adenylate kinase: ET464_17230.
* Thiamine => 4-Amino-5-hydroxymethyl-2-methylpyrimidine + 5-(2-Hydroxyethyl)-4-methylthiazole. Thiamine + H2O <=> 4-Amino-5-hydroxymethyl-2-methylpyrimidine + 5-(2-Hydroxyethyl)-4-methylthiazole + H+ (R02133, EC 3.5.99.2). Catalysed by thiaminase (transcriptional activator TenA): tenA (ET464_08950).
* 4-Amino-5-aminomethyl-2-methylpyrimidine => 4-Amino-5-hydroxymethyl-2-methylpyrimidine. 4-Amino-5-aminomethyl-2-methylpyrimidine + H2O <=> 4-Amino-5-hydroxymethyl-2-methylpyrimidine + Ammonia (R09993, EC 3.5.99.2). Catalysed by thiaminase (transcriptional activator TenA): tenA.
* D-Glyceraldehyde 3-phosphate + Pyruvate => 1-Deoxy-D-xylulose 5-phosphate. Pyruvate + D-Glyceraldehyde 3-phosphate <=> 1-Deoxy-D-xylulose 5-phosphate + CO2 (R05636, EC 2.2.1.7). Catalysed by 1-deoxy-D-xylulose-5-phosphate synthase: dxs (ET464_07320).
* [Enzyme]-cysteine + L-Cysteine => [Enzyme]-S-sulfanylcysteine. [Enzyme]-cysteine + L-Cysteine <=> [Enzyme]-S-sulfanylcysteine + L-Alanine (R07460, EC 2.8.1.7). Catalysed by cysteine desulfurase: ET464_01175, ET464_02375.
